Pathway: Serotonergic synapse - Neogale vison (American mink)
KEGG pathway nvs04726
Organism: Neogale vison (American mink) (Eukaryotes > Animals > Mammals > Carnivora)
Projected from a reference pathway through KEGG orthologs, so not all of it need apply to this organism.
Class: Organismal Systems > Nervous system

Serotonin (5-Hydroxytryptamine, 5-HT) is a monoamine neurotransmitter that plays important roles in physiological functions such as learning and memory, emotion, sleep, pain, motor function and endocrine secretion, as well as in pathological states including abnormal mood and cognition. Once released from presynaptic axonal terminals, 5-HT binds to receptors, which have been divided into 7 subfamilies on the basis of conserved structures and signaling mechanisms. These families include the ionotropic 5-HT3 receptors and G-protein-coupled 5-HT receptors, the 5-HT1 (Gi /Go -coupled), 5-HT2(Gq-coupled), 5-HT4/6/7 (Gs-coupled) and 5-HT5 receptors. Presynaptically localized 5-HT1B receptors are thought to be the autoreceptors that suppress excess 5-HT release. 5-HT's actions are terminated by transporter- mediated reuptake into neurons, leading to catabolism by monoamine oxidase.

Interactions and regulation (reference wiring, genes placed by orthology)
- Key: -> activation, -| inhibition, => induced expression, =| repressed expression, --- binding, -+- dissociation, ..> indirect effect, -/- lost interaction, ... state change.
- Calcium cation -> TRPC1
- Serotonin -> HTR2C/HTR2B/HTR2A
- HTR2C/HTR2B/HTR2A -> GNAQ
- GNAQ -> PLCB3/PLCB1/PLCB4
- PLCB3/PLCB1/PLCB4 -> D-myo-Inositol 1,4,5-trisphosphate
- D-myo-Inositol 1,4,5-trisphosphate -> ITPR1/ITPR2/ITPR3
- Serotonin -> HTR3D group (HTR3D, HTR3B, HTR3A, 122908746 [HTR3], 122908747 [HTR3]); HTR4/HTR6/HTR7; HTR1D group (HTR1D, HTR1A, HTR1E, HTR1B, HTR1F); HTR5A/122901870 [HTR5]
- HTR2C/HTR2B/HTR2A -> CACNA1C group (CACNA1C, CACNA1D, CACNA1F, CACNA1S)
- GNAQ -> PLA2G4F group (PLA2G4F, PLA2G4E, PLA2G4D, PLA2G4B, PLA2G4A)
- HTR5A/122901870 [HTR5] -> GNAI3 group (GNAI3, GNAI1, GNAI2, GNAO1, GNB1, GNB2, GNB3, GNB4, GNB5, GNG2, GNG3, GNG4, GNG5, GNG7, GNG8, GNG10, GNG11, GNG12, GNG14, GNG13, GNGT1, GNGT2, 122901985 [GNG5], 122906945 [GNG5])
- GNAI3 group -> PLCB3/PLCB1/PLCB4; KCNJ3 group (KCNJ3, KCNJ6, KCNJ9, KCNJ5)
- GNAI3 group -| CACNA1A/CACNA1B; ADCY5
- HTR1D group -> GNAI3 group
- HTR4/HTR6/HTR7 -> 122915932 [GNAS]/122915933 [GNAS]
- 122915932 [GNAS]/122915933 [GNAS] -> ADCY5
- Diacylglycerol -> PRKCA/PRKCB/PRKCG
- Calcium cation -> PRKCA/PRKCB/PRKCG
- PTGS1/PTGS2 -| ADCY5 (indirect effect)
- PRKCA/PRKCB/PRKCG -| CASP3
- Calcium cation -> HRAS group (HRAS, KRAS, NRAS, 122899136 [NRAS]); DUSP1 (indirect effect)
- DUSP1 -| MAPK3/MAPK1 (dephosphorylation)
- MAPK3/MAPK1 -> PRKCA/PRKCB/PRKCG
- HRAS group -> ARAF/BRAF/RAF1
- ARAF/BRAF/RAF1 -> MAP2K1
- MAP2K1 -> MAPK3/MAPK1 (phosphorylation)
- RAPGEF3 -> 3',5'-Cyclic AMP
- 3',5'-Cyclic AMP -> PRKACB/PRKACA

Genes
- 122896959: amine oxidase [flavin-containing] A [K00274; EC 1.4.3.4]
- MAOB (122897259): amine oxidase [flavin-containing] B isoform X1 [K00274; EC 1.4.3.4]
- ALOX12 (122906679): polyunsaturated fatty acid lipoxygenase ALOX12 isoform X1 [K00458; EC 1.13.11.31]
- 122907758: polyunsaturated fatty acid (12S)/(13S)-lipoxygenase, epidermal-type-like isoform X1 [K00458, K00460; EC 1.13.11.31, 1.13.11.33]
- 122907757: polyunsaturated fatty acid lipoxygenase ALOX15 [K00460; EC 1.13.11.33]
- ALOX5 (122900884): polyunsaturated fatty acid 5-lipoxygenase [K00461; EC 1.13.11.34]
- TPH2 (122891145): tryptophan 5-hydroxylase 2 [K00502; EC 1.14.16.4]
- TPH1 (122914281): tryptophan 5-hydroxylase 1 [K00502; EC 1.14.16.4]
- PTGS1 (122917285): prostaglandin G/H synthase 1 [K00509; EC 1.14.99.1]
- DDC (122904652): aromatic-L-amino-acid decarboxylase [K01593; EC 4.1.1.28, 4.1.1.105]
- CASP3 (122889990): caspase-3 [K02187; EC 3.4.22.56]
- PRKCA (122906063): protein kinase C alpha type [K02677; EC 2.7.11.13]
- HRAS (122913220): GTPase HRas isoform X1 [K02833]
- HTR1D (122898611): 5-hydroxytryptamine receptor 1 [K04153]
- HTR1A (122901207): 5-hydroxytryptamine receptor 1 [K04153]
- HTR1E (122904834): 5-hydroxytryptamine receptor 1 [K04153]
- HTR1B (122905254): 5-hydroxytryptamine receptor 1 [K04153]
- HTR1F (122910370): 5-hydroxytryptamine receptor 1 [K04153]
- HTR2C (122897292): 5-hydroxytryptamine receptor 2C [K04157]
- HTR2B (122902405): 5-hydroxytryptamine receptor 2B [K04157]
- HTR2A (122907089): 5-hydroxytryptamine receptor 2A [K04157]
- HTR4 (122894282): 5-hydroxytryptamine receptor 4 [K04160]
- 122901870: 5-hydroxytryptamine receptor 5 [K04161]
- HTR5A (122904184): 5-hydroxytryptamine receptor 5A [K04161]
- HTR6 (122899079): LOW QUALITY PROTEIN: 5-hydroxytryptamine receptor 6 [K04162]
- HTR7 (122900916): 5-hydroxytryptamine receptor 7 isoform X1 [K04163]
- CACNA1A (122909666): voltage-dependent P/Q-type calcium channel subunit alpha-1A [K04344]
- PRKACB (122900129): cAMP-dependent protein kinase catalytic subunit beta isoform X1 [K04345; EC 2.7.11.11]
- PRKACA (122909651): cAMP-dependent protein kinase catalytic subunit alpha [K04345; EC 2.7.11.11]
- GNG12 (122900073): guanine nucleotide-binding protein G(I)/G(S)/G(O) subunit gamma-12 [K04347]
- GNG14 (122909693): putative guanine nucleotide-binding protein G(I)/G(S)/G(O) subunit gamma-14 [K04347]
- BRAF (122905138): serine/threonine-protein kinase B-raf isoform X1 [K04365; EC 2.7.11.1]
- RAF1 (122909192): RAF proto-oncogene serine/threonine-protein kinase isoform X1 [K04366; EC 2.7.11.1]
- MAP2K1 (122892965): dual specificity mitogen-activated protein kinase kinase 1 [K04368; EC 2.7.12.2]
- MAPK3 (122895342): mitogen-activated protein kinase 3 [K04371; EC 2.7.11.24]
- MAPK1 (122903200): mitogen-activated protein kinase 1 [K04371; EC 2.7.11.24]
- APP (122908359): amyloid beta A4 protein [K04520]
- GNAO1 (122911436): guanine nucleotide-binding protein G(o) subunit alpha isoform X1 [K04534]
- GNB1 (122899348): guanine nucleotide-binding protein G(I)/G(S)/G(T) subunit beta-1 [K04536]
- GNB2 (122896086): guanine nucleotide-binding protein G(I)/G(S)/G(T) subunit beta-2 [K04537]
- GNB4 (122908715): guanine nucleotide-binding protein subunit beta-4 [K04538]
- GNB5 (122892946): guanine nucleotide-binding protein subunit beta-5 [K04539]
- GNG3 (122913015): guanine nucleotide-binding protein G(I)/G(S)/G(O) subunit gamma-3 [K04540]
- GNG4 (122898876): guanine nucleotide-binding protein G(I)/G(S)/G(O) subunit gamma-4 isoform X1 [K04541]
- GNG5 (122900135): guanine nucleotide-binding protein G(I)/G(S)/G(O) subunit gamma-5 [K04542]
- 122901985: guanine nucleotide-binding protein G(I)/G(S)/G(O) subunit gamma-5 [K04542]
- 122906945: guanine nucleotide-binding protein G(I)/G(S)/G(O) subunit gamma-5 [K04542]
- GNG7 (122909910): guanine nucleotide-binding protein G(I)/G(S)/G(O) subunit gamma-7 [K04543]
- GNG8 (122913893): guanine nucleotide-binding protein G(I)/G(S)/G(O) subunit gamma-8 [K04544]
- GNG10 (122917352): guanine nucleotide-binding protein G(I)/G(S)/G(O) subunit gamma-10 [K04545]
- GNG11 (122904822): guanine nucleotide-binding protein G(I)/G(S)/G(O) subunit gamma-11 [K04546]
- GNG13 (122895413): guanine nucleotide-binding protein G(I)/G(S)/G(O) subunit gamma-13 [K04547]
- GNGT1 (122904821): guanine nucleotide-binding protein G(T) subunit gamma-T1 [K04548]
- GNGT2 (122906603): guanine nucleotide-binding protein G(I)/G(S)/G(O) subunit gamma-T2 [K04549]
- GNAI3 (122900295): guanine nucleotide-binding protein G(i) subunit alpha-3 [K04630]
- GNAI1 (122904758): guanine nucleotide-binding protein G(i) subunit alpha-1 isoform X1 [K04630]
- GNAI2 (122909406): guanine nucleotide-binding protein G(i) subunit alpha-2 [K04630]
- 122915932: guanine nucleotide-binding protein G(s) subunit alpha [K04632]
- 122915933: guanine nucleotide-binding protein G(s) subunit alpha [K04632]
- GNAQ (122917675): guanine nucleotide-binding protein G(q) subunit alpha [K04634]
- 122908746: 5-hydroxytryptamine receptor 3 [K04819]
- 122908747: 5-hydroxytryptamine receptor 3 [K04819]
- HTR3D (122908748): 5-hydroxytryptamine receptor 3 [K04819]
- HTR3B (122912296): 5-hydroxytryptamine receptor 3 [K04819]
- HTR3A (122913974): 5-hydroxytryptamine receptor 3 [K04819]
- CACNA1B (122917048): voltage-dependent N-type calcium channel subunit alpha-1B isoform X1 [K04849]
- CACNA1C (122892214): voltage-dependent L-type calcium channel subunit alpha-1C [K04850]
- CACNA1D (122909338): voltage-dependent L-type calcium channel subunit alpha-1D isoform X1 [K04851]
- CACNA1F (122897554): voltage-dependent L-type calcium channel subunit alpha-1F isoform X1 [K04853]
- CACNA1S (122918773): voltage-dependent L-type calcium channel subunit alpha-1S [K04857]
- KCND2 (122905015): potassium voltage-gated channel Shal-related subfamily D member 2 [K04892]
- KCNN2 (122916068): potassium intermediate/small conductance calcium-activated channel subfamily N member 2 [K04943]
- ITPR1 (122909251): inositol 1,4,5-trisphosphate receptor type 1 isoform X1 [K04958]
- ITPR2 (122891087): inositol 1,4,5-trisphosphate receptor type 2 [K04959]
- ITPR3 (122910530): inositol 1,4,5-trisphosphate receptor type 3 isoform X1 [K04960]
- TRPC1 (122908564): transient receptor potential cation channel subfamily C member 1 [K04964]
- KCNJ3 (122902504): G protein-activated inward rectifier potassium channel 1 [K04997]
- KCNJ5 (122914052): potassium inwardly-rectifying channel subfamily J member 5 [K04999]
- KCNJ6 (122908293): G protein-activated inward rectifier potassium channel 2 isoform X1 [K05000]
- KCNJ9 (122918341): potassium inwardly-rectifying channel subfamily J member 9 [K05002]
- SLC6A4 (122906375): sodium-dependent serotonin transporter [K05037]
- GABRB1 (122890521): gamma-aminobutyric acid receptor subunit beta-1 [K05181]
- GABRB2 (122893248): gamma-aminobutyric acid receptor subunit beta-2 isoform X1 [K05181]
- GABRB3 (122893530): gamma-aminobutyric acid receptor subunit beta-3 isoform X1 [K05181]
- PLCB3 (122913059): 1-phosphatidylinositol 4,5-bisphosphate phosphodiesterase beta-3 [K05858; EC 3.1.4.11]
- PLCB1 (122916255): 1-phosphatidylinositol 4,5-bisphosphate phosphodiesterase beta-1 isoform X1 [K05858; EC 3.1.4.11]
- PLCB4 (122916256): 1-phosphatidylinositol 4,5-bisphosphate phosphodiesterase beta-4 isoform X1 [K05858; EC 3.1.4.11]
- 122898982: cytochrome P450 2C41-like [K07413; EC 1.14.14.1]
- 122898983: cytochrome P450 2C21 isoform X1 [K07413; EC 1.14.14.1]
- 122891125: cytochrome P450 2D15 isoform X1 [K07414; EC 1.14.14.1]
- 122900029: cytochrome P450 2J2 [K07418; EC 1.14.14.1, 1.14.14.73, 1.14.14.74, 1.14.14.75]
- 122899940: cytochrome P450 4X1-like [K07428; EC 1.14.14.1]
- GNB3 (122892610): guanine nucleotide-binding protein G(I)/G(S)/G(T) subunit beta-3 [K07825]
- GNG2 (122893048): guanine nucleotide-binding protein G(I)/G(S)/G(O) subunit gamma-2 [K07826]
- KRAS (122892446): GTPase KRas isoform X1 [K07827]
- 122899136: LOW QUALITY PROTEIN: GTPase NRas-like [K07828]
- NRAS (122900359): GTPase NRas [K07828]
- RAPGEF3 (122891124): Rap guanine nucleotide exchange factor 3 [K08014]
- ALOX12B (122907778): arachidonate 12-lipoxygenase (R-type) [K08021; EC 1.13.11.-]
- ALOX15B (122907777): polyunsaturated fatty acid lipoxygenase ALOX15B isoform X1 [K08022; EC 1.13.11.33, 1.13.11.-]
- ADCY5 (122908870): adenylate cyclase type 5 isoform X1 [K08045; EC 4.6.1.1]
- SLC18A2 (122901149): synaptic vesicular amine transporter [K08155]
- SLC18A1 (122919241): chromaffin granule amine transporter [K08155]
- ARAF (122897579): serine/threonine-protein kinase A-Raf isoform X1 [K08845; EC 2.7.11.1]
- PTGS2 (122918633): prostaglandin G/H synthase 2 [K11987; EC 1.14.99.1]
- PLA2G4F (122892878): cytosolic phospholipase A2 zeta [K16342; EC 3.1.1.4]
- PLA2G4E (122893816): cytosolic phospholipase A2 epsilon [K16342; EC 3.1.1.4]
- PLA2G4D (122893817): cytosolic phospholipase A2 delta [K16342; EC 3.1.1.4]
- PLA2G4B (122894305): cytosolic phospholipase A2 beta isoform X1 [K16342; EC 3.1.1.4]
- PLA2G4A (122918634): cytosolic phospholipase A2 isoform X1 [K16342; EC 3.1.1.4]
- PRKCB (122895627): protein kinase C beta type isoform X1 [K19662; EC 2.7.11.13]
- PRKCG (122911685): protein kinase C gamma type [K19663; EC 2.7.11.13]
- DUSP1 (122892752): dual specificity protein phosphatase 1 [K21278; EC 3.1.3.16, 3.1.3.48]
